Cysteine Metabolism in Pseudovibrio hongkongensis UST20140214 015B
Subsystem of EMBL GEMs Pseudovibrio hongkongensis UST20140214 015B, a genome-scale metabolic model of Pseudovibrio hongkongensis UST20140214 015B. It holds 11 reactions and 18 genes.
The model file names no subsystems; reactions are grouped by the subsystem or pathway that their identifiers have in BiGG, VMH, KEGG or MetaCyc, so a group may be only a fragment of its pathway.

1. Alanyl aminopeptidase (cys-gly) (AMPTASECG), EC 3.4.13.18
   Cys-Gly + H2O -> L-Cysteine + Glycine  (cytosol)
   Genes: WP_068311803.1 or WP_068312338.1 or WP_068317091.1

2. Cysteine synthase  Thiosulfate (AHSERL4), EC 2.5.1.47, 2.5.1.49, 4.2.99.8
   O-Acetyl-L-serine + Reduced thioredoxin + Thiosulfate <-> Acetate + L-Cysteine + H+ + Sulfite + Oxidized thioredoxin  (cytosol)
   Genes: WP_068310927.1

3. Sulfate adenyltransferase (SADT2), EC 2.7.7.4
   ATP + GTP + H2O + Sulfate -> Adenosine 5'-phosphosulfate + GDP + Phosphate + Diphosphate  (cytosol)
   Genes: WP_068314101.1 or (WP_068317671.1 and WP_068318181.1)

4. Adenylyl-sulfate kinase (ADSK), EC 2.7.1.25
   Adenosine 5'-phosphosulfate + ATP -> ADP + H+ + 3'-Phosphoadenylyl sulfate  (cytosol)

5. Phosphoadenylyl-sulfate reductase (thioredoxin) (PAPSR), EC 1.8.4.8
   3'-Phosphoadenylyl sulfate + Reduced thioredoxin -> 2 H+ + Adenosine 3',5'-bisphosphate + Sulfite + Oxidized thioredoxin  (cytosol)
   Genes: WP_068311459.1 or WP_068311942.1

6. 3',5'-bisphosphate nucleotidase (BPNT), EC 3.1.3.7
   H2O + Adenosine 3',5'-bisphosphate -> AMP + Phosphate  (cytosol)
   Genes: WP_068317617.1 or WP_068317669.1

7. Phosphoadenylyl-sulfate reductase (glutaredoxin) (PAPSR2), EC 1.8.4.8
   Glutaredoxin (reduced) + 3'-Phosphoadenylyl sulfate -> Glutaredoxin (oxidized) + 2 H+ + Adenosine 3',5'-bisphosphate + Sulfite  (cytosol)
   Genes: WP_068310517.1

8. Serine O-acetyltransferase (SERAT), EC 2.3.1.30
   Acetyl-CoA + L-Serine <-> O-Acetyl-L-serine + CoA  (cytosol)
   Genes: WP_068312216.1 or WP_068315607.1

9. Cysteine synthase (CYSS), EC 2.5.1.65
   O-Acetyl-L-serine + Hydrogen sulfide -> Acetate + L-Cysteine + H+  (cytosol)
   Genes: WP_068310927.1 or WP_068316154.1 or WP_068316237.1 or WP_082734000.1

10. Cysteine synthase (CYSS_2), EC 2.5.1.47, 2.5.1.65
   O-Acetyl-L-serine + Hydrogen sulfide -> Acetate + L-Cysteine  (cytosol)
   Genes: WP_068310927.1

11. O-acetyl-L-serine sulfhydrylase (SLCYSS), EC 2.5.1.47
   O-Acetyl-L-serine + Thiosulfate -> Acetate + S-Sulfo-L-cysteine  (cytosol)
   Genes: WP_068310927.1 or WP_068313554.1